L-methionine biosynthesis via salvage pathway in Cardiobacterium hominis ATCC 15826

Class: Amino-acid biosynthesis. Proteins placed by automatic annotation (unreviewed entries).

Sub-pathway: S-methyl-5-thio-alpha-D-ribose 1-phosphate from S-methyl-5'-thioadenosine (hydrolase route)
Step 1 of 2: adenosylhomocysteine nucleosidase (EC 3.2.2.9); methylthioadenosine nucleosidase (EC 3.2.2.16). Genes: mtnN (HMPREF0198_1045, C8N967)
  S-methyl-5'-thioadenosine + H2O = 5-(methylsulfanyl)-D-ribose + adenine [RHEA:13617]
  5'-deoxyadenosine + H2O = 5-deoxy-D-ribose + adenine [RHEA:29859]
  S-adenosyl-L-homocysteine + H2O = S-(5-deoxy-D-ribos-5-yl)-L-homocysteine + adenine [RHEA:17805]
